# Mismatch repair - Eptesicus fuscus (big brown bat)
KEGG pathway efus03430
Organism: Eptesicus fuscus (big brown bat) (Eukaryotes > Animals > Mammals > Chiroptera)
The steps and any description are KEGG's general ones. This genome's genes are matched to them by orthology.
Class: Genetic Information Processing > Replication and repair

[Genes]
  POLD1 (103297609): DNA polymerase delta catalytic subunit [K02327; EC 2.7.7.7]
  POLD2 (103303606): DNA polymerase delta subunit 2 [K02328]
  SSBP1 (103294081): single-strand DNA-binding protein [K03111]
  POLD3 (103293594): DNA polymerase delta subunit 3 isoform X1 [K03504]
  POLD4 (103290930): DNA polymerase delta subunit 4 [K03505]
  PCNA (103285652): proliferating cell nuclear antigen [K04802]
  RPA1 (103291772): replication factor A1 [K07466]
  MLH1 (103297407): DNA mismatch repair protein MLH1 [K08734]
  MSH2 (103305646): DNA mismatch repair protein MSH2 [K08735]
  MSH3 (103305354): DNA mismatch repair protein MSH3 [K08736]
  MSH6 (103305411): DNA mismatch repair protein MSH6 [K08737]
  103283568: DNA mismatch repair protein MLH3 [K08739]
  RPA2 (103291886): replication factor A2 [K10739]
  RPA3 (103292504): replication factor A3 [K10740]
  RPA4 (103296774): replication factor A4 [K10741]
  EXO1 (103293481): exonuclease 1 [K10746; EC 3.1.-.-]
  LIG1 (103297791): DNA ligase 1 [K10747; EC 6.5.1.1, 6.5.1.6, 6.5.1.7]
  RFC1 (103284908): replication factor C subunit 1 [K10754]
  RFC2 (103286051): replication factor C subunit 2 [K10755]
  RFC4 (103295148): replication factor C subunit 4 isoform X2 [K10755]
  RFC5 (103287086): replication factor C subunit 5 [K10756]
  RFC3 (103303055): replication factor C subunit 3 isoform X1 [K10756]
  PMS2 (103299178): DNA mismatch repair protein PMS2 [K10858]
